A KEGG organism pathway
Organism: Pempheris klunzingeri (Eukaryotes > Animals > Fishes > other Teleostei)
The steps and any description are KEGG's general ones. This genome's genes are matched to them by orthology.
Only part of this genome's gene assignments is listed here.

Interactions and regulation (reference wiring, genes placed by orthology)
- 3',5'-Cyclic AMP activates rapgef2b and prkacba group (prkacba, prkacbb, prkacaa, prkacab).
- rapgef2b activates kras group (kras, rras2, rras, mrasa, 139200989 [HRAS], 139216179 [KRAS]).
- kras group activates braf, raf1a and araf.
- araf activates map2k1 and map2k2a/map2k2b by phosphorylation.
- map2k2a/map2k2b phosphorylates mapk1/mapk3.
- mapk1/mapk3 binds lamtor3.
- mapk1/mapk3 phosphorylates maptb/mapta, stmn1b/139215314 [STMN1], pla2g4ab/139216305 [PLA2G4], mknk2b/mknk1, rps6kal group (rps6kal, rps6ka1, rps6ka2, rps6ka3b), elk1, elk4 and the complex of myca/139214396 [MYC] + max/139211942 [MAX].
- lamtor3 binds map2k1 and map2k2a/map2k2b.
- map2k1 phosphorylates mapk1/mapk3.
- rps6kal group phosphorylates atf4b/atf4a.
- mknk2b/mknk1 phosphorylates atf4b/atf4a.
- raf1a phosphorylates map2k1 and map2k2a/map2k2b.
- braf phosphorylates map2k1 and map2k2a/map2k2b.
- prkacba group phosphorylates 139221549 [RAP1B].
- 139221549 [RAP1B] activates braf.
- Diacylglycerol activates prkcab/prkcaa/prkcg and prkacba group.
- prkcab/prkcaa/prkcg phosphorylates kras group and raf1a.
- cacna1ab group (cacna1ab, cacna1aa, cacna1ba, cacna1bb, cacna1c, cacna1db, cacna1da, cacna1fa, cacna1g, cacna1ha, cacna1ia, cacna2d2a, cacna2d3a, cacna2d3, cacng1a, cacng1b, cacng3a, cacng3b, cacng5b, cacng6b, cacng7b, cacng7a, 139225482 [CACNA1F], 139212010 [CACNA1H], 139220164 [CACNA1H], 139222893 [CACNA1I], 139209569 [CACNA1S], 139211383 [CACNA2D2], 139199133 [CACNG5], 139215036 [CACNG6]) is linked to rasgrf2b/rasgrf2a/139200517 [RASGRF1] and rasgrp4 group (rasgrp4, rasgrp3, 139211718 [RASGRP1], 139222694 [RASGRP2]) via Calcium cation.
- rasgrp4 group activates kras group.
- rasgrf2b/rasgrf2a/139200517 [RASGRF1] activates kras group.
- egf group (egf, fgf1a, fgf22, fgf4, fgf17, fgf10b, fgf5, fgf7, fgf3, fgf24, fgf18a, fgf20b, fgf16, fgf9, fgf8a, fgf10a, fgf8b, fgf23, ngfa, ngfb, bdnf, ntf3, insb, ins, igf3, igf1, igf2b, pdgfab, pdgfba, pdgfd, pdgfc, kitlga, vegfaa, vegfba, vegfab, pgfb, vegfc, vegfd, hgfb, angpt1, angpt2a, angpt2b, efna5b, efna1b, efna3b, efna2a, efna1a, efna3a, 139204507 [EREG], 139212953 [FGF1], 139199162 [FGF], 139201411 [FGF], 139207376 [FGF], 139221789 [FGF], 139201931 [FGF23], 139199161 [PDGFA], 139222212 [KITLG], 139218025 [PGF], 139223566 [VEGFC_D], 139221888 [HGF], 139203045 [EFNA], 139205400 [EFNA], 139218726 [EFNA], 139214663 [NRTN]) activates egfra group (egfra, erbb2, erbb3a, erbb3b, fgfr1a, fgfr1b, fgfr2, fgfr3, fgfr4, nradd, ngfra, ngfrb, ntrk1, ntrk2a, ntrk2b, insrb, insra, igf1ra, pdgfra, pdgfrb, csf1rb, kitb, kita, flt3, kdrl, flt1, flt4, kdr, met, epha2a, epha2b, ret, 139220929 [EGFR], 139200373 [FGFR2], 139216830 [IGF1R], 139224737 [PDGFRB], 139207290 [CSF1R]).
- gng12b/gng12a/139216767 [GNG12] activates rasa2.
- rasa2 inhibits kras group.
- sos2/139198655 [SOS] binds grb2b.
- sos2/139198655 [SOS] activates kras group.
- grb2b binds egfra group.
- nf1a inhibits kras group.
- 139203472 [RASA1] inhibits kras group.
- ptpn5/dusp3a/139217290 [DUSP3] inhibits mapk1/mapk3 by dephosphorylation.
- dusp1 group (dusp1, dusp5, dusp8a, dusp2, dusp7, dusp4, dusp16, dusp6, dusp10, 139210009 [DUSP2S], 139217192 [DUSP2S]) inhibits mapk1/mapk3 by dephosphorylation.
- hsc70 group (hsc70, hspa1b, 139212601 [HSPA1_6_8], 139212796 [HSPA1_6_8], 139217296 [HSPA1_6_8]) inhibits mapk9 group (mapk9, mapk8a, mapk10, mapk8b).
- mapk9 group binds crk/crkl/139213216 [CRK].
- mapk9 group phosphorylates jun/june/139214077 [JUN], elk1 and tp53.
- mapk9 group inhibits nfatc1/139205299 [NFATC1] and nfatc3b/nfatc3a by phosphorylation.
- ppp3cca group (ppp3cca, ppp3cb, ppp3ca, ppp3ccb, ppp3r1b, 139222512 [PPP3C], 139210912 [PPP3R]) dephosphorylates nfatc1/139205299 [NFATC1] and nfatc3b/nfatc3a.
- rac1b group (rac1b, rac2, 139220399 [RAC1], 139209595 [CDC42]) activates pak2b/139211499 [PAK2].
- pak2b/139211499 [PAK2] phosphorylates map3k2/map3k3/map3k22.
- map3k9/map3k10/map3k21 phosphorylates map2k7.
- map2k7 phosphorylates mapk9 group.
- ppm1na/ppm1aa/ppm1nb inhibits map2k6/139216708 [MAP2K6], map2k7 and map2k4a/map2k4b by dephosphorylation.
- map2k4a/map2k4b binds crk/crkl/139213216 [CRK], flna and arrb1/arrb2b/139212749 [ARRB].
- map2k4a/map2k4b phosphorylates mapk9 group.
- map2k6/139216708 [MAP2K6] phosphorylates mapk12a group (mapk12a, mapk13, mapk14a, mapk14b, mapk12b, mapk11, 139209461 [P38]).
- mapk12a group phosphorylates atf2, elk1, tp53, elk4, ddit3, max/139211942 [MAX], mef2cb/139218495 [MEF2C], mapkapk5, mapkapk2b group (mapkapk2b, mapkapk2a, mapkapk3, 139212964 [MAPKAPK3]), rps6ka4 and cdc25b.
- rps6ka4 phosphorylates atf4b/atf4a.
- mapkapk2b group phosphorylates hspb1/139219054 [HSPB1] and atf4b/atf4a.
- mapkapk5 phosphorylates hspb1/139219054 [HSPB1].
- mapk8ip1b/139201485 [MAPK8IP1] binds mapk9 group and map2k7.
- dusp5 group (dusp5, dusp8a, dusp2, dusp7, dusp4, dusp16, dusp10, 139210009 [DUSP2S], 139217192 [DUSP2S]) inhibits mapk9 group and mapk12a group by dephosphorylation.
- mecom inhibits mapk9 group.
- tnfa activates tnfrsf1a/139209264 [TNFRSF1A].
- tnfrsf1a/139209264 [TNFRSF1A] is linked to tradd (relation type not given).
- tradd activates traf2a/traf2b.
- tradd indirectly activates casp3a/139206952 [CASP3].
- casp3a/139206952 [CASP3] activates 139214283 [STK4] and pak2b/139211499 [PAK2].
- traf2a/traf2b activates map4k2, map3k5/139205437 [MAP3K5] and tab1.
- tab1 activates map3k7/139211827 [MAP3K7].
- map3k7/139211827 [MAP3K7] phosphorylates map3k14a/map3k14b, ikbkb/ikbkg, map2k6/139216708 [MAP2K6] and nlk2/nlk1.
- ikbkb/ikbkg acts indirectly on nfkb1/nfkb2/rela.
- map3k14a/map3k14b acts indirectly on nfkb1/nfkb2/rela.
- map3k14a/map3k14b phosphorylates ikbkb/ikbkg.
- map3k5/139205437 [MAP3K5] phosphorylates map2k6/139216708 [MAP2K6].
- 139203500 [IL1B] activates il1rap/139208452 [IL1R1].
- il1rap/139208452 [IL1R1] activates myd88.
- myd88 activates irak1/irak4.
- irak1/irak4 indirectly activates traf6.
- traf6 binds tab1.
- faslg/cd40lg activates fas.
- fas activates daxx.
- daxx activates map3k5/139205437 [MAP3K5].
- tgfb1a group (tgfb1a, tgfb2, tgfb5, tgfb3, 139217847 [TGFB3]) activates tgfbr2b group (tgfbr2b, tgfbr1b, 139208032 [TGFBR2], 139215686 [TGFBR2]).
- tgfbr2b group activates daxx.
- map3k20a/139214113 [ZAK] phosphorylates map2k7.
- akt2 group (akt2, akt1, akt3b, 139210504 [AKT], 139213539 [AKT]) inhibits map3k5/139205437 [MAP3K5] and map2k4a/map2k4b by phosphorylation.
- ptpn5/dusp3a/139217290 [DUSP3] inhibits mapk9 group and mapk12a group by dephosphorylation.
- gadd45ab group (gadd45ab, gadd45ga, gadd45aa, 139202461 [GADD45], 139212105 [GADD45], 139218745 [GADD45], 139218865 [GADD45]) activates map3k4.
- map3k4 activates map2k6/139216708 [MAP2K6] by phosphorylation.
- tab2 binds traf6.
- tab2 activates map3k7/139211827 [MAP3K7].
- taok1a group (taok1a, taok3a, taok1b, taok2a, taok3b, taok2b) activates map2k6/139216708 [MAP2K6] by phosphorylation.
- ppm1ba/ppm1bb inhibits map3k7/139211827 [MAP3K7] by dephosphorylation.
- ppp5c inhibits map3k5/139205437 [MAP3K5] by dephosphorylation.
- mapk7 phosphorylates nr4a1/139217516 [NR4A1].

Genes
- casp3a (139198591): caspase 3 [K02187; EC 3.4.22.56]
- 139206952: caspase 3 [K02187; EC 3.4.22.56]
- daxx (139215833): death-associated protein 6 [K02308]
- nfkb1 (139206751): nuclear factor NF-kappa-B p105 subunit [K02580]
- ngfa (139210079): nerve growth factor, beta [K02582]
- ngfb (139218769): nerve growth factor, beta [K02582]
- nradd (139205401): tumor necrosis factor receptor superfamily member 16 [K02583]
- ngfra (139216394): tumor necrosis factor receptor superfamily member 16 [K02583]
- ngfrb (139220054): tumor necrosis factor receptor superfamily member 16 [K02583]
- prkcab (139216198): classical protein kinase C alpha type [K02677; EC 2.7.11.13]
- prkcaa (139222487): classical protein kinase C alpha type [K02677; EC 2.7.11.13]
- 139200989: GTPase HRas [K02833]
- 139198655: son of sevenless [K03099]
- sos2 (139211739): son of sevenless [K03099]
- tnfa (139215420): tumor necrosis factor superfamily, member 2 [K03156]
- tnfrsf1a (139205677): tumor necrosis factor receptor superfamily member 1A [K03158]
- 139209264: tumor necrosis factor receptor superfamily member 1A [K03158]
- tradd (139204020): tumor necrosis factor receptor type 1-associated DEATH domain protein [K03171]
- traf2a (139203949): TNF receptor-associated factor 2 [K03173; EC 2.3.2.27]
- traf2b (139219306): TNF receptor-associated factor 2 [K03173; EC 2.3.2.27]
- traf6 (139219228): TNF receptor-associated factor 6 [K03175; EC 2.3.2.27]
- ntrk1 (139205278): neurotrophic tyrosine kinase receptor type 1 [K03176; EC 2.7.10.1]
- hsc70 (139204690): heat shock cognate 71 kDa protein [K03283]
- hspa1b (139209674): heat shock 70 kDa protein-like [K03283]
- 139212601: heat shock cognate 71 kDa protein [K03283]
- 139212796: heat shock cognate 71 kDa protein-like [K03283]
- 139217296: heat shock 70 kDa protein 1-like [K03283]
- cacna1ab (139199431): voltage-dependent calcium channel P/Q type alpha-1A [K04344]
- cacna1aa (139216659): voltage-dependent calcium channel P/Q type alpha-1A [K04344]
- prkacba (139202266): protein kinase A [K04345; EC 2.7.11.11]
- prkacbb (139214020): protein kinase A [K04345; EC 2.7.11.11]
- prkacaa (139216185): protein kinase A [K04345; EC 2.7.11.11]
- prkacab (139224014): protein kinase A [K04345; EC 2.7.11.11]
- gng12b (139203249): guanine nucleotide-binding protein G(I)/G(S)/G(O) subunit gamma-12 [K04347]
- gng12a (139214548): guanine nucleotide-binding protein G(I)/G(S)/G(O) subunit gamma-12 [K04347]
- 139216767: guanine nucleotide-binding protein G(I)/G(S)/G(O) subunit gamma-12 [K04347]
- ppp3cca (139203685): serine/threonine-protein phosphatase 2B catalytic subunit [K04348; EC 3.1.3.16]
- ppp3cb (139206854): serine/threonine-protein phosphatase 2B catalytic subunit [K04348; EC 3.1.3.16]
- ppp3ca (139212901): serine/threonine-protein phosphatase 2B catalytic subunit [K04348; EC 3.1.3.16]
- ppp3ccb (139218645): serine/threonine-protein phosphatase 2B catalytic subunit [K04348; EC 3.1.3.16]
- 139222512: serine/threonine-protein phosphatase 2B catalytic subunit [K04348; EC 3.1.3.16]
- 139200517: ras-specific guanine nucleotide-releasing factor 1-like [K04349]
- rasgrp4 (139200369): RAS guanyl-releasing protein 1 [K04350]
- 139211718: RAS guanyl-releasing protein 1 [K04350]
- 139203472: Ras GTPase-activating protein 1 [K04352]
- bdnf (139202948): brain-derived neurotrophic factor [K04355]
- ntf3 (139221977): neurotrophin 3 [K04356]
- egf (139207445): epidermal growth factor [K04357]
- 139199162: fibroblast growth factor [K04358]
- 139201411: fibroblast growth factor [K04358]
- fgf22 (139202952): fibroblast growth factor [K04358]
- fgf4 (139203467): fibroblast growth factor [K04358]
- fgf17 (139203966): fibroblast growth factor [K04358]
- fgf10b (139204277): fibroblast growth factor [K04358]
- fgf5 (139204483): fibroblast growth factor [K04358]
- fgf7 (139204743): fibroblast growth factor [K04358]
- fgf3 (139205131): fibroblast growth factor [K04358]
- fgf24 (139206963): fibroblast growth factor [K04358]
- fgf18a (139207157): fibroblast growth factor [K04358]
- fgf20b (139207160): fibroblast growth factor [K04358]
- fgf16 (139207278): fibroblast growth factor [K04358]
- 139207376: fibroblast growth factor [K04358]
- fgf9 (139208603): fibroblast growth factor [K04358]
- fgf8a (139210825): fibroblast growth factor [K04358]
- fgf10a (139218985): fibroblast growth factor [K04358]
- 139221789: fibroblast growth factor [K04358]
- fgf8b (139225641): fibroblast growth factor [K04358]
- 139199161: platelet-derived growth factor subunit A [K04359]
- pdgfab (139216737): platelet-derived growth factor subunit A [K04359]
- ntrk2a (139203674): neurotrophic tyrosine kinase receptor type 2 [K04360; EC 2.7.10.1]
- ntrk2b (139218830): neurotrophic tyrosine kinase receptor type 2 [K04360; EC 2.7.10.1]
- egfra (139213746): epidermal growth factor receptor [K04361; EC 2.7.10.1]
- 139220929: epidermal growth factor receptor [K04361; EC 2.7.10.1]
- fgfr1a (139204038): fibroblast growth factor receptor 1 [K04362; EC 2.7.10.1]
- fgfr1b (139218453): fibroblast growth factor receptor 1 [K04362; EC 2.7.10.1]
- pdgfra (139202430): platelet-derived growth factor receptor alpha [K04363; EC 2.7.10.1]
- grb2b (139216946): growth factor receptor-bound protein 2 [K04364]
- braf (139221552): B-Raf proto-oncogene serine/threonine-protein kinase [K04365; EC 2.7.11.1]
- raf1a (139209385): RAF proto-oncogene serine/threonine-protein kinase [K04366; EC 2.7.11.1]
- map2k1 (139201351): mitogen-activated protein kinase kinase 1 [K04368; EC 2.7.12.2]
- map2k2a (139202489): mitogen-activated protein kinase kinase 2 [K04369; EC 2.7.12.2]
- map2k2b (139213821): mitogen-activated protein kinase kinase 2 [K04369; EC 2.7.12.2]
- lamtor3 (139211969): ragulator complex protein LAMTOR3 [K04370]
- mapk1 (139203381): mitogen-activated protein kinase 1/3 [K04371; EC 2.7.11.24]
- mapk3 (139217351): mitogen-activated protein kinase 1/3 [K04371; EC 2.7.11.24]
- mknk2b (139202319): MAP kinase interacting serine/threonine kinase [K04372; EC 2.7.11.1]
- mknk1 (139202382): MAP kinase interacting serine/threonine kinase [K04372; EC 2.7.11.1]
- rps6kal (139206885): ribosomal protein S6 kinase alpha-1/2/3/6 [K04373; EC 2.7.11.1]
- rps6ka1 (139211846): ribosomal protein S6 kinase alpha-1/2/3/6 [K04373; EC 2.7.11.1]
- rps6ka2 (139215107): ribosomal protein S6 kinase alpha-1/2/3/6 [K04373; EC 2.7.11.1]
- rps6ka3b (139220874): ribosomal protein S6 kinase alpha-1/2/3/6 [K04373; EC 2.7.11.1]
- atf4b (139216876): cyclic AMP-dependent transcription factor ATF-4 [K04374]
- atf4a (139225779): cyclic AMP-dependent transcription factor ATF-4 [K04374]
- elk1 (139209401): ETS domain-containing protein Elk-1 [K04375]
- elk4 (139212519): ETS domain-containing protein Elk-4 [K04376]
- 139214396: Myc proto-oncogene protein [K04377]
- myca (139221354): Myc proto-oncogene protein [K04377]
- maptb (139216253): microtubule-associated protein tau [K04380]
- mapta (139219790): microtubule-associated protein tau [K04380]
- stmn1b (139205057): stathmin 1 [K04381]
- 139215314: stathmin 1 [K04381]
- 139208452: interleukin 1 receptor type I [K04386]
- tgfbr2b (139204939): TGF-beta receptor type-2 [K04388; EC 2.7.11.30]
- 139208032: TGF-beta receptor type-2 [K04388; EC 2.7.11.30]
- 139215686: TGF-beta receptor type-2 [K04388; EC 2.7.11.30]
- faslg (139203053): tumor necrosis factor ligand superfamily member 6 [K04389]
- cd40lg (139207354): tumor necrosis factor ligand superfamily member 6 [K04389]
- fas (139210923): tumor necrosis factor receptor superfamily member 6 [K04390]
- rac1b (139216128): Ras-related C3 botulinum toxin substrate 1 [K04392]
- 139220399: Ras-related C3 botulinum toxin substrate 1 [K04392]
- 139209595: cell division control protein 42 homolog isoform X1 [K04393]
- 139202461: growth arrest and DNA-damage-inducible protein [K04402]
- gadd45ab (139203245): growth arrest and DNA-damage-inducible protein [K04402]
- gadd45ga (139204232): growth arrest and DNA-damage-inducible protein [K04402]
- 139212105: growth arrest and DNA-damage-inducible protein [K04402]
- gadd45aa (139214617): growth arrest and DNA-damage-inducible protein [K04402]
- 139218745: growth arrest and DNA-damage-inducible protein [K04402]
- 139218865: growth arrest and DNA-damage-inducible protein [K04402]
- tab1 (139225788): TAK1-binding protein 1 [K04403]
- tab2 (139217750): TAK1-binding protein 2 [K04404]
- 139210493: mitogen-activated protein kinase kinase kinase kinase 3 [K04406; EC 2.7.11.1]
- pak2b (139202588): p21-activated kinase 2 [K04410; EC 2.7.11.1]
- 139211499: p21-activated kinase 2 [K04410; EC 2.7.11.1]
- 139214283: serine/threonine kinase 4 [K04411]
- map4k2 (139222525): mitogen-activated protein kinase kinase kinase kinase 2 [K04414; EC 2.7.11.1]
- map3k9 (139212057): mitogen-activated protein kinase kinase kinase 9 [K04417; EC 2.7.11.25]
- map3k10 (139200602): mitogen-activated protein kinase kinase kinase 10 [K04418; EC 2.7.11.25]
- map3k2 (139223542): mitogen-activated protein kinase kinase kinase 2 [K04420; EC 2.7.11.25]
- map3k3 (139216593): mitogen-activated protein kinase kinase kinase 3 [K04421; EC 2.7.11.25]
- map3k22 (139221113): mitogen-activated protein kinase kinase kinase 3 [K04421; EC 2.7.11.25]
- map3k20a (139208581): sterile alpha motif and leucine zipper containing kinase AZK [K04424; EC 2.7.11.25]
- 139214113: sterile alpha motif and leucine zipper containing kinase AZK [K04424; EC 2.7.11.25]
- 139205437: mitogen-activated protein kinase kinase kinase 5 [K04426; EC 2.7.11.25]
- map3k5 (139217634): mitogen-activated protein kinase kinase kinase 5 [K04426; EC 2.7.11.25]
- 139211827: mitogen-activated protein kinase kinase kinase 7 [K04427; EC 2.7.11.25]
- map3k7 (139217649): mitogen-activated protein kinase kinase kinase 7 [K04427; EC 2.7.11.25]
- map3k4 (139210814): mitogen-activated protein kinase kinase kinase 4 [K04428; EC 2.7.11.25]
- taok1a (139199641): thousand and one amino acid protein kinase [K04429; EC 2.7.11.1]
- taok3a (139203508): thousand and one amino acid protein kinase [K04429; EC 2.7.11.1]
- taok1b (139213552): thousand and one amino acid protein kinase [K04429; EC 2.7.11.1]
- taok2a (139216356): thousand and one amino acid protein kinase [K04429; EC 2.7.11.1]
- taok3b (139218930): thousand and one amino acid protein kinase [K04429; EC 2.7.11.1]
- taok2b (139219540): thousand and one amino acid protein kinase [K04429; EC 2.7.11.1]
- map2k4a (139216558): mitogen-activated protein kinase kinase 4 [K04430; EC 2.7.12.2]
- map2k4b (139219511): mitogen-activated protein kinase kinase 4 [K04430; EC 2.7.12.2]
- map2k7 (139198633): mitogen-activated protein kinase kinase 7 [K04431; EC 2.7.12.2]
- 139216708: mitogen-activated protein kinase kinase 6 [K04433; EC 2.7.12.2]
- map2k6 (139219496): mitogen-activated protein kinase kinase 6 [K04433; EC 2.7.12.2]
- 139201485: mitogen-activated protein kinase 8 interacting protein 1 [K04434]
- mapk8ip1b (139202463): mitogen-activated protein kinase 8 interacting protein 1 [K04434]
- flna (139209758): filamin-A [K04437]
- crk (139200387): C-crk adapter molecule crk [K04438]
- 139213216: C-crk adapter molecule crk [K04438]
- crkl (139219036): C-crk adapter molecule crk [K04438]
- arrb1 (139199669): beta-arrestin [K04439]
- 139212749: beta-arrestin [K04439]
- arrb2b (139222539): beta-arrestin [K04439]
- mapk9 (139207696): mitogen-activated protein kinase 8/9/10 (c-Jun N-terminal kinase) [K04440; EC 2.7.11.24]
- mapk8a (139211044): mitogen-activated protein kinase 8/9/10 (c-Jun N-terminal kinase) [K04440; EC 2.7.11.24]
- mapk10 (139219048): mitogen-activated protein kinase 8/9/10 (c-Jun N-terminal kinase) [K04440; EC 2.7.11.24]
- mapk8b (139220395): mitogen-activated protein kinase 8/9/10 (c-Jun N-terminal kinase) [K04440; EC 2.7.11.24]
- mapk12a (139201844): p38 MAP kinase [K04441; EC 2.7.11.24]
- mapk13 (139209381): p38 MAP kinase [K04441; EC 2.7.11.24]
- 139209461: p38 MAP kinase [K04441; EC 2.7.11.24]
- mapk14a (139209578): p38 MAP kinase [K04441; EC 2.7.11.24]
- mapk14b (139209872): p38 MAP kinase [K04441; EC 2.7.11.24]
- mapk12b (139221542): p38 MAP kinase [K04441; EC 2.7.11.24]
- mapk11 (139222172): p38 MAP kinase [K04441; EC 2.7.11.24]
- mapkapk5 (139203402): mitogen-activated protein kinase-activated protein kinase 5 [K04442; EC 2.7.11.1]
- mapkapk2b (139209933): mitogen-activated protein kinase-activated protein kinase 2 [K04443; EC 2.7.11.1]
- mapkapk2a (139216425): mitogen-activated protein kinase-activated protein kinase 2 [K04443; EC 2.7.11.1]
- mapkapk3 (139209271): mitogen-activated protein kinase-activated protein kinase 3 [K04444; EC 2.7.11.1]
- 139212964: mitogen-activated protein kinase-activated protein kinase 3 [K04444; EC 2.7.11.1]
- 139205299: nuclear factor of activated T-cells, cytoplasmic 1 [K04446]
- nfatc1 (139215810): nuclear factor of activated T-cells, cytoplasmic 1 [K04446]
- jun (139202917): transcription factor AP-1 [K04448]
- 139214077: transcription factor AP-1 [K04448]
- june (139219137): transcription factor AP-1 [K04448]
- atf2 (139208223): cyclic AMP-dependent transcription factor ATF-2 [K04450]
- tp53 (139222758): tumor protein p53 [K04451]
- ddit3 (139210463): DNA damage-inducible transcript 3 [K04452]
- 139211942: Max protein [K04453]
- max (139217762): Max protein [K04453]
- mef2cb (139203410): MADS-box transcription enhancer factor 2C [K04454]
- 139218495: MADS-box transcription enhancer factor 2C [K04454]
- hspb1 (139213442): heat shock protein beta-1 [K04455]
- 139219054: heat shock protein beta-1 [K04455]
- akt2 (139200217): RAC serine/threonine-protein kinase [K04456; EC 2.7.11.1]
- 139210504: RAC serine/threonine-protein kinase [K04456; EC 2.7.11.1]
- akt1 (139211620): RAC serine/threonine-protein kinase [K04456; EC 2.7.11.1]
- 139213539: RAC serine/threonine-protein kinase [K04456; EC 2.7.11.1]
- akt3b (139224906): RAC serine/threonine-protein kinase [K04456; EC 2.7.11.1]
- ppm1na (139200013): protein phosphatase 1A [K04457; EC 3.1.3.16]
- ppm1aa (139211709): protein phosphatase 1A [K04457; EC 3.1.3.16]
- ppm1nb (139212885): protein phosphatase 1A [K04457; EC 3.1.3.16]
- dusp5 (139199176): dual specificity protein phosphatase [K04459; EC 3.1.3.16, 3.1.3.48]
- dusp8a (139201850): dual specificity protein phosphatase [K04459; EC 3.1.3.16, 3.1.3.48]
- dusp2 (139204029): dual specificity protein phosphatase [K04459; EC 3.1.3.16, 3.1.3.48]
- 139210009: dual specificity protein phosphatase [K04459; EC 3.1.3.16, 3.1.3.48]
- dusp7 (139215319): dual specificity protein phosphatase [K04459; EC 3.1.3.16, 3.1.3.48]
- 139217192: dual specificity protein phosphatase [K04459; EC 3.1.3.16, 3.1.3.48]
- dusp4 (139218888): dual specificity protein phosphatase [K04459; EC 3.1.3.16, 3.1.3.48]
- dusp16 (139222050): dual specificity protein phosphatase [K04459; EC 3.1.3.16, 3.1.3.48]
- ppp5c (139200489): serine/threonine-protein phosphatase 5 [K04460; EC 3.1.3.16]
- ppm1ba (139210583): protein phosphatase 1B [K04461; EC 3.1.3.16]
- ppm1bb (139219603): protein phosphatase 1B [K04461; EC 3.1.3.16]
- mecom (139199711): [histone H3]-lysine9 N-methyltransferase (ecotropic virus integration site 1 protein) [K04462; EC 2.1.1.367]
- mapk7 (139220292): mitogen-activated protein kinase 7 [K04464; EC 2.7.11.24]
- nr4a1 (139209588): nuclear receptor subfamily 4 group A member 1 [K04465]
- 139217516: nuclear receptor subfamily 4 group A member 1 [K04465]
- map3k14a (139216749): mitogen-activated protein kinase kinase kinase 14 [K04466; EC 2.7.11.25]
- map3k14b (139220157): mitogen-activated protein kinase kinase kinase 14 [K04466; EC 2.7.11.25]
- nlk2 (139199986): nemo like kinase [K04468; EC 2.7.11.24]
- nlk1 (139216787): nemo like kinase [K04468; EC 2.7.11.24]
- nfkb2 (139210523): nuclear factor of kappa light polypeptide gene enhancer in B-cells 2 [K04469]
- 139203500: interleukin 1 beta [K04519]
- insb (139207341): insulin [K04526]
- ins (139224731): insulin [K04526]
- insrb (139202816): insulin receptor [K04527; EC 2.7.10.1]
- insra (139214797): insulin receptor [K04527; EC 2.7.10.1]
- tgfbr1b (139220802): TGF-beta receptor type-1 [K04674; EC 2.7.11.30]
- il1rap (139199766): interleukin 1 receptor accessory protein [K04723]
- myd88 (139220830): myeloid differentiation primary response protein MyD88 [K04729]
- irak1 (139210211): interleukin-1 receptor-associated kinase 1 [K04730; EC 2.7.11.1]
- irak4 (139200934): interleukin-1 receptor-associated kinase 4 [K04733; EC 2.7.11.1]
- rela (139222618): transcription factor p65 [K04735]
- cacna1ba (139203660): voltage-dependent calcium channel N type alpha-1B [K04849]
- cacna1bb (139218672): voltage-dependent calcium channel N type alpha-1B [K04849]
- cacna1c (139221871): voltage-dependent calcium channel L type alpha-1C [K04850]
- cacna1db (139209937): voltage-dependent calcium channel L type alpha-1D [K04851]
- cacna1da (139212853): voltage-dependent calcium channel L type alpha-1D [K04851]
- cacna1fa (139209424): voltage-dependent calcium channel L type alpha-1F [K04853]
- 139225482: voltage-dependent calcium channel L type alpha-1F [K04853]
- cacna1g (139220394): voltage-dependent calcium channel T type alpha-1G [K04854]
- 139212010: voltage-dependent calcium channel T type alpha-1H [K04855]
- cacna1ha (139217367): voltage-dependent calcium channel T type alpha-1H [K04855]
- 139220164: voltage-dependent calcium channel T type alpha-1H [K04855]
- cacna1ia (139216151): voltage-dependent calcium channel T type alpha-1I [K04856]
- 139222893: voltage-dependent calcium channel T type alpha-1I [K04856]
- 139209569: voltage-dependent calcium channel L type alpha-1S [K04857]
- 139211383: voltage-dependent calcium channel alpha-2/delta-2 [K04859]
- cacna2d2a (139213408): voltage-dependent calcium channel alpha-2/delta-2 [K04859]
- cacna2d3a (139209479): voltage-dependent calcium channel alpha-2/delta-3 [K04860]
- cacna2d3 (139211621): voltage-dependent calcium channel alpha-2/delta-3 [K04860]
- cacng1a (139199300): voltage-dependent calcium channel gamma-1 [K04866]
- cacng1b (139217306): voltage-dependent calcium channel gamma-1 [K04866]
- cacng3a (139199094): voltage-dependent calcium channel gamma-3 [K04868]
- cacng3b (139217022): voltage-dependent calcium channel gamma-3 [K04868]
- 139199133: voltage-dependent calcium channel gamma-5 [K04870]
- cacng5b (139217122): voltage-dependent calcium channel gamma-5 [K04870]
- cacng6b (139205851): voltage-dependent calcium channel gamma-6 [K04871]
- 139215036: voltage-dependent calcium channel gamma-6 [K04871]
- cacng7b (139205618): voltage-dependent calcium channel gamma-7 [K04872]
- cacng7a (139215904): voltage-dependent calcium channel gamma-7 [K04872]
- erbb2 (139219400): receptor tyrosine-protein kinase erbB-2 [K05083; EC 2.7.10.1]
- erbb3a (139207729): receptor tyrosine-protein kinase erbB-3 [K05084; EC 2.7.10.1]
- erbb3b (139210346): receptor tyrosine-protein kinase erbB-3 [K05084; EC 2.7.10.1]
- igf1ra (139202027): insulin-like growth factor 1 receptor [K05087; EC 2.7.10.1]
- 139216830: insulin-like growth factor 1 receptor [K05087; EC 2.7.10.1]
- pdgfrb (139207289): platelet-derived growth factor receptor beta [K05089; EC 2.7.10.1]
- 139224737: platelet-derived growth factor receptor beta [K05089; EC 2.7.10.1]
- 139207290: macrophage colony-stimulating factor 1 receptor [K05090; EC 2.7.10.1]
- csf1rb (139224723): macrophage colony-stimulating factor 1 receptor [K05090; EC 2.7.10.1]
- kitb (139199328): proto-oncogene tyrosine-protein kinase Kit [K05091; EC 2.7.10.1]
- kita (139202466): proto-oncogene tyrosine-protein kinase Kit [K05091; EC 2.7.10.1]
- flt3 (139221272): fms-related tyrosine kinase 3 [K05092; EC 2.7.10.1]
- 139200373: fibroblast growth factor receptor 2 [K05093; EC 2.7.10.1]
- fgfr2 (139210816): fibroblast growth factor receptor 2 [K05093; EC 2.7.10.1]
- fgfr3 (139211555): fibroblast growth factor receptor 3 [K05094; EC 2.7.10.1]
- fgfr4 (139212623): fibroblast growth factor receptor 4 [K05095; EC 2.7.10.1]
- kdrl (139206973): FMS-like tyrosine kinase 1 [K05096; EC 2.7.10.1]
- flt1 (139221055): FMS-like tyrosine kinase 1 [K05096; EC 2.7.10.1]
- flt4 (139206861): FMS-like tyrosine kinase 4 [K05097; EC 2.7.10.1]
- kdr (139202594): kinase insert domain protein receptor [K05098; EC 2.7.10.1]
- met (139200990): proto-oncogene tyrosine-protein kinase Met [K05099; EC 2.7.10.1]
- epha2a (139208254): Eph receptor A2 [K05103; EC 2.7.10.1]
- epha2b (139209185): Eph receptor A2 [K05103; EC 2.7.10.1]
- ret (139210841): proto-oncogene tyrosine-protein kinase Ret [K05126; EC 2.7.10.1]
- vegfaa (139205488): vascular endothelial growth factor A [K05448]
- vegfba (139207484): vascular endothelial growth factor A [K05448]
- vegfab (139217533): vascular endothelial growth factor A [K05448]
- vegfc (139199141): vascular endothelial growth factor C/D [K05449]
- vegfd (139205085): vascular endothelial growth factor C/D [K05449]
- 139223566: vascular endothelial growth factor C/D [K05449]
- pdgfd (139200436): platelet derived growth factor C/D [K05450]
- pdgfc (139207291): platelet derived growth factor C/D [K05450]
- igf3 (139209340): insulin-like growth factor 1 [K05459]
- igf1 (139221578): insulin-like growth factor 1 [K05459]
- hgfb (139201448): hepatocyte growth factor [K05460]
- 139221888: hepatocyte growth factor [K05460]
- kitlga (139201537): KIT ligand [K05461]
- 139222212: KIT ligand [K05461]
- 139203045: ephrin-A [K05462]
- efna5b (139203939): ephrin-A [K05462]
- 139205400: ephrin-A [K05462]
- efna1b (139205504): ephrin-A [K05462]
- efna3b (139205513): ephrin-A [K05462]
- efna2a (139212303): ephrin-A [K05462]
- efna1a (139215329): ephrin-A [K05462]
- efna3a (139215910): ephrin-A [K05462]
- 139218726: ephrin-A [K05462]
- angpt1 (139215249): angiopoietin 1 [K05465]
- angpt2a (139210775): angiopoietin 2 [K05466]
- angpt2b (139215516): angiopoietin 2 [K05466]
- cdc25b (139212289): M-phase inducer phosphatase 2 [K05866; EC 3.1.3.48]
- 139210912: serine/threonine-protein phosphatase 2B regulatory subunit [K06268]
- ppp3r1b (139223733): serine/threonine-protein phosphatase 2B regulatory subunit [K06268]
- ikbkb (139203858): inhibitor of nuclear factor kappa-B kinase subunit beta [K07209; EC 2.7.11.10]
- ikbkg (139210182): inhibitor of nuclear factor kappa-B kinase subunit gamma [K07210]
- kras (139200885): GTPase KRas [K07827]
- 139216179: GTPase KRas [K07827]
- rras2 (139215935): Ras-related protein R-Ras2 [K07830]
- rras (139216523): Ras-related protein R-Ras2 [K07830]
- mrasa (139208096): Ras-related protein M-Ras [K07831]
- 139221549: Ras-related protein Rap-1B [K07836]
- rac2 (139222972): Ras-related C3 botulinum toxin substrate 2 [K07860]
- rapgef2b (139206897): Rap guanine nucleotide exchange factor 2 [K08018]
- nf1a (139199672): neurofibromin 1 [K08052]
- rasa2 (139199745): Ras GTPase-activating protein 2 [K08053]
- araf (139203704): A-Raf proto-oncogene serine/threonine-protein kinase [K08845; EC 2.7.11.1]
- 139204507: epiregulin [K09784]
- rasgrf2b (139203682): Ras-specific guanine nucleotide-releasing factor 2 [K12326]
- rasgrf2a (139218612): Ras-specific guanine nucleotide-releasing factor 2 [K12326]
- 139222694: RAS guanyl-releasing protein 2 [K12361]
- rasgrp3 (139210474): RAS guanyl-releasing protein 3 [K12362]
- tgfb1a (139199920): transforming growth factor beta-1 [K13375]
- tgfb2 (139204643): transforming growth factor beta-2 [K13376]
- tgfb5 (139207318): transforming growth factor beta-2 [K13376]
- tgfb3 (139211653): transforming growth factor beta-3 [K13377]
- 139217847: transforming growth factor beta-3 [K13377]
- igf2b (139200944): insulin-like growth factor 2 [K13769]
- pla2g4ab (139202780): cytosolic phospholipase A2 [K16342; EC 3.1.1.4]
- 139216305: cytosolic phospholipase A2 [K16342; EC 3.1.1.4]
- rps6ka4 (139212685): ribosomal protein S6 kinase alpha-4 [K16510; EC 2.7.11.1]
- pgfb (139211877): placenta growth factor [K16859]
- 139218025: placenta growth factor [K16859]
- nfatc3b (139201013): nuclear factor of activated T-cells, cytoplasmic 3 [K17333]
- nfatc3a (139201202): nuclear factor of activated T-cells, cytoplasmic 3 [K17333]
- pdgfba (139198691): platelet-derived growth factor subunit B [K17386]
- map3k21 (139210907): mitogen-activated protein kinase kinase kinase MLK4 [K17534; EC 2.7.11.25]
- 139217290: dual specificity protein phosphatase 3 [K17614; EC 3.1.3.16, 3.1.3.48]
- dusp3a (139219906): dual specificity protein phosphatase 3 [K17614; EC 3.1.3.16, 3.1.3.48]
- ptpn5 (139201810): tyrosine-protein phosphatase non-receptor type 5 [K18018; EC 3.1.3.48]
- fgf1a (139207383): fibroblast growth factor 1 [K18496]
- 139212953: fibroblast growth factor 1 [K18496]
- prkcg (139204736): classical protein kinase C gamma type [K19663; EC 2.7.11.13]
- dusp10 (139218362): dual specificity protein phosphatase 10 [K20216; EC 3.1.3.16, 3.1.3.48]
- dusp1 (139206964): dual specificity protein phosphatase 1 [K21278; EC 3.1.3.16, 3.1.3.48]
- dusp6 (139201593): dual specificity protein phosphatase 6 [K21946; EC 3.1.3.16, 3.1.3.48]
- 139201931: fibroblast growth factor 23 [K22428]
- fgf23 (139222193): fibroblast growth factor 23 [K22428]
- 139214663: neurturin [K25414]

This pathway is MAPK signaling pathway - Pempheris klunzingeri.
KEGG pathway pklu04010
Class: Environmental Information Processing > Signal transduction
